AGORA2 Succinatimonas hippei YIT 12066: Fructose and mannose metabolism
Organism: Succinatimonas hippei YIT 12066
4 reactions and 4 genes.

1. D-Fructose 1-Phosphate D-Glyceraldehyde-3-Phosphate-Lyase (FBA2), EC 4.1.2.13
   D-Fructose 1-phosphate <-> Dihydroxyacetone phosphate + D-Glyceraldehyde  (cytosol)
   Genes: 762983.3.peg.1838
   Rhea 30854; KEGG R02568; MetaNetX MNXR99460

2. L-fucose isomerase (FCI), EC 5.3.1.25
   L-fucose <-> L-fuculose  (cytosol)
   Genes: 762983.3.peg.1625
   MetaNetX MNXR2192

3. D-Sorbitol Dehydrogenase (D-Fructose Producing) (SBTD_D2), EC 1.1.1.14, 1.1.1.15
   NAD+ + D-glucitol -> D-Fructose + H+ + NADH  (cytosol)
   Genes: 762983.3.peg.290
   KEGG R00875; MetaNetX MNXR104283

4. Hexokinase (D-Fructose:ATP) (HEX7), EC 2.7.1.1, 2.7.1.4
   ATP + D-Fructose -> ADP + D-Fructose 6-phosphate + H+  (cytosol)
   Genes: 762983.3.peg.1029
   KEGG R00867; MetaNetX MNXR100614